# Nitrogen metabolism - Dickeya parazeae
KEGG pathway ddc00910
Organism: Dickeya parazeae (Prokaryotes > Bacteria > Enterobacteria > Dickeya)
The steps and any description are KEGG's general ones. This genome's genes are matched to them by orthology.
Class: Metabolism > Energy metabolism

## Assimilatory nitrate reduction, nitrate => ammonia (module M00531, complete in this genome)
(1) Nitrate <=> Nitrite. Nitrite + Acceptor + H2O <=> Nitrate + Reduced acceptor (R00798, EC 1.7.99.-). Catalysed by nitrate reductase / nitrite oxidoreductase, alpha subunit: Dd586_1818; nitrate reductase / nitrite oxidoreductase, beta subunit: Dd586_1819; assimilatory nitrate reductase catalytic subunit: Dd586_2702; nitrate reductase gamma subunit: Dd586_1821.
(2) Nitrite => Ammonia. Ammonia + 3 NAD+ + 2 H2O <=> Nitrite + 3 NADH + 3 H+ (R00787, EC 1.7.1.4). Catalysed by nitrite reductase [NAD(P)H]: Dd586_2703. Alternatively: Ammonia + 3 NADP+ + 2 H2O <=> Nitrite + 3 NADPH + 3 H+ (R00789, EC 1.7.1.4). Catalysed by nitrite reductase [NAD(P)H]: Dd586_2703.

## Further reactions
Nitrate => Nitrite. Nitrate + Hydroquinone <=> Nitrite + Quinone + H2O (R09497, EC 1.7.5.1). Catalysed by nitrate reductase / nitrite oxidoreductase, alpha subunit: Dd586_1818; nitrate reductase / nitrite oxidoreductase, beta subunit: Dd586_1819; nitrate reductase gamma subunit: Dd586_1821.
Ammonia => L-Glutamine. ATP + L-Glutamate + Ammonia <=> ADP + Orthophosphate + L-Glutamine (R00253, EC 6.3.1.2). Catalysed by glutamine synthetase: Dd586_4124.
L-Glutamate <=> Ammonia. L-Glutamate + NADP+ + H2O <=> 2-Oxoglutarate + Ammonia + NADPH + H+ (R00248, EC 1.4.1.13). Catalysed by glutamate synthase (NADPH) large chain: Dd586_0309; glutamate synthase (NADPH) small chain: Dd586_0308.
L-Glutamine => L-Glutamate. 2 L-Glutamate + NADP+ <=> L-Glutamine + 2-Oxoglutarate + NADPH + H+ (R00114, EC 1.4.1.13). Catalysed by glutamate synthase (NADPH) large chain: Dd586_0309; glutamate synthase (NADPH) small chain: Dd586_0308.
CO2 => HCO3-. HCO3- + H+ <=> CO2 + H2O (R10092, EC 4.2.1.1). Catalysed by carbonic anhydrase: Dd586_3040, Dd586_3147.
Hydroxylamine => Ammonia. Ammonia + NAD+ + H2O <=> Hydroxylamine + NADH + H+ (R00143, EC 1.7.99.1). Catalysed by hydroxylamine reductase: Dd586_2309.

## Other genes on the map
Dd586_1815: nitrite transporter [K02575]
Dd586_2706: conserved hypothetical protein [K15576]
Dd586_2705: nitrate ABC transporter, inner membrane subunit [K15577]
Dd586_2704: nitrate ABC transporter, ATPase subunits C and D [K15578; EC 7.3.2.4]

## Modules complete in this genome
Assimilatory nitrate reduction, nitrate => ammonia (M00531)
